Methane metabolism - Desemzia incerta
KEGG pathway dinc00680
Organism: Desemzia incerta (Prokaryotes > Bacteria > Bacilli > Desemzia)
Projected from a reference pathway through KEGG orthologs, so not all of it need apply to this organism.
Class: Metabolism > Energy metabolism

## Reactions
- Glycine => L-Serine. 5,10-Methylenetetrahydrofolate + Glycine + H2O <=> Tetrahydrofolate + L-Serine (R00945, EC 2.1.2.1). Catalysed by glycine hydroxymethyltransferase: glyA (QNK01_00195).
- Hydroxypyruvate => D-Glycerate. D-Glycerate + NAD+ <=> Hydroxypyruvate + NADH + H+ (R01388, EC 1.1.1.29). Catalysed by glycerate dehydrogenase: QNK01_11300.
- 2-Phospho-D-glycerate <=> Phosphoenolpyruvate. 2-Phospho-D-glycerate <=> Phosphoenolpyruvate + H2O (R00658, EC 4.2.1.11). Catalysed by enolase 1/2/3: eno (QNK01_06175).
- Acetate <=> Acetyl phosphate. ATP + Acetate <=> ADP + Acetyl phosphate (R00315, EC 2.7.2.1). Catalysed by acetate kinase: QNK01_08170.
- Acetyl phosphate <=> Acetyl-CoA. Acetyl-CoA + Orthophosphate <=> CoA + Acetyl phosphate (R00230, EC 2.3.1.8). Catalysed by phosphate acetyltransferase: pta (QNK01_01200).
- (2R)-3-Sulfolactate => 3-Sulfopyruvate. (2R)-3-Sulfolactate + NAD+ <=> 3-Sulfopyruvate + NADH + H+ (R07136, EC 1.1.1.337). Catalysed by L-2-hydroxycarboxylate dehydrogenase (NAD+): QNK01_01660.
- Glycerone phosphate <=> D-Fructose 1,6-bisphosphate. D-Fructose 1,6-bisphosphate <=> Glycerone phosphate + D-Glyceraldehyde 3-phosphate (R01068, EC 4.1.2.13). Catalysed by fructose-bisphosphate aldolase, class I: QNK01_04110.
- D-Fructose 1,6-bisphosphate => D-Fructose 6-phosphate. D-Fructose 1,6-bisphosphate + H2O <=> D-Fructose 6-phosphate + Orthophosphate (R00762, EC 3.1.3.11). Catalysed by fructose-1,6-bisphosphatase III: QNK01_06230.
- D-Fructose 6-phosphate => D-Fructose 1,6-bisphosphate. ATP + D-Fructose 6-phosphate <=> ADP + D-Fructose 1,6-bisphosphate (R00756, EC 2.7.1.11). Catalysed by 6-phosphofructokinase 1: pfkA (QNK01_08870).
- L-Serine => 5,10-Methylenetetrahydromethanopterin. L-Serine + 5,6,7,8-Tetrahydromethanopterin <=> 5,10-Methylenetetrahydromethanopterin + Glycine + H2O (R09099, EC 2.1.2.1). Catalysed by glycine hydroxymethyltransferase: glyA.
- 2-Phospho-D-glycerate <=> 3-Phospho-D-glycerate (R01518, EC 5.4.2.11, 5.4.2.12). Catalysed by 2,3-bisphosphoglycerate-dependent phosphoglycerate mutase: gpmA (QNK01_02590); 2,3-bisphosphoglycerate-independent phosphoglycerate mutase: gpmI (QNK01_06170).
- S-(Hydroxymethyl)glutathione => S-Formylglutathione. S-(Hydroxymethyl)glutathione + NAD+ <=> S-Formylglutathione + NADH + H+ (R06983, EC 1.1.1.284). Catalysed by S-(hydroxymethyl)glutathione dehydrogenase / alcohol dehydrogenase: QNK01_01675, QNK01_02355.
- S-Formylglutathione => Formate. S-Formylglutathione + H2O <=> Formate + Glutathione (R00527, EC 3.1.2.12). Catalysed by S-formylglutathione hydrolase: fghA (QNK01_02350).
